Organism: Rugamonas brunnea. Proteins placed by automatic annotation (unreviewed entries).

Member: glucosamine-1-phosphate N-acetyltransferase (EC 2.3.1.157); UDP-N-acetylglucosamine diphosphorylase (EC 2.7.7.23). Genes: glmU (H3H37_06690, A0A7W2EQN0)
  alpha-D-glucosamine 1-phosphate + acetyl-CoA = N-acetyl-alpha-D-glucosamine 1-phosphate + CoA + H(+) [RHEA:13725]
  N-acetyl-alpha-D-glucosamine 1-phosphate + UTP + H(+) = UDP-N-acetyl-alpha-D-glucosamine + diphosphate [RHEA:13509]
Member: UDP-3-O-(3-hydroxymyristoyl)glucosamine N-acyltransferase (EC 2.3.1.191). Genes: lpxD (H3H37_16440, A0A7W2ICK6)
  a UDP-3-O-[(3R)-3-hydroxyacyl]-alpha-D-glucosamine + a (3R)-hydroxyacyl-[ACP] = a UDP-2-N,3-O-bis[(3R)-3-hydroxyacyl]-alpha-D-glucosamine + holo-[ACP] + H(+) [RHEA:53836]
Member: lipid-A-disaccharide synthase (EC 2.4.1.182). Genes: lpxB (H3H37_16425, A0A7W2EU32)
  a lipid X + a UDP-2-N,3-O-bis[(3R)-3-hydroxyacyl]-alpha-D-glucosamine = a lipid A disaccharide + UDP + H(+) [RHEA:67828]

Pathway: LPS lipid A biosynthesis (bacterial outer membrane biogenesis) in Rugamonas brunnea.
